Organism: Toxoplasma gondii. Proteins placed by automatic annotation (unreviewed entries).

Other members. Genes: TGRH88_055860 (A0A7J6JYJ3)

Pathway: FMN biosynthesis (cofactor biosynthesis) in Toxoplasma gondii.
